Organism: Glycine max
Source: MapMan bin assignment (PLAZA 5.0)

Genes assigned to this bin (12):
- ATG8C (autophagy-related protein 8c)
- ATG8d (autophagy-related protein 8d)
- ATG8i (autophagy-related protein 8i)
- LOC100305892 (uncharacterized LOC100305892)
- LOC100499835 (autophagy-related protein 8f-like)
- LOC100500023 (uncharacterized LOC100500023)
- LOC100500165 (uncharacterized LOC100500165)
- LOC100527345 (UBQ superfamily protein)
- LOC100781703 (autophagy-related protein 8f)
- LOC100784677 (autophagy-related protein 8C)
- LOC100818315 (autophagy-related protein 8f)
- LOC100818620 (autophagy-related protein 8f-like)

MapMan bin: Protein homeostasis > autophagy > phagophore expansion > ATG8-phosphatidylethanolamine conjugation system > ubiquitin-fold protein (ATG8)
Identifier: 19.3.3.4.1
Parent bin: Protein homeostasis > autophagy > phagophore expansion > ATG8-phosphatidylethanolamine conjugation system
